RNA processing > messenger ribonucleoparticle (mRNP) export > TREX/THO mRNP trafficking complex > regulatory mRNA export factor (SDE5)
Asparagus officinalis, MapMan bin assignment (PLAZA 5.0)

Identifier: 16.10.1.5
Parent bin: RNA processing > messenger ribonucleoparticle (mRNP) export > TREX/THO mRNP trafficking complex

Genes assigned to this bin (2):
- evm.TU.AsparagusV1_04.802.V1.1
- evm.TU.AsparagusV1_06.1473.V1.1
